One subsystem of Gut microbiome atlas model msp_0443, a genome-scale metabolic model of unclassified Parabacteroides (metagenomic species pangenome msp_0443): 6 reactions.
The model file names no subsystems; reactions are grouped by the subsystem or pathway that their identifiers have in BiGG, VMH, KEGG or MetaCyc, so a group may be only a fragment of its pathway.

reaction | equation | compartment | EC | gene rule | PMID
acetaldehyde:NAD+ oxidoreductase (CoA-acetylating) | NAD + CoA + Acetaldehyde → NADH + Acetyl-CoA + H+ | cytosol | 1.2.1.10 | - | -
L-Phenylalanine:2-oxoglutarate aminotransferase | 2-Oxoglutarate + L-Phenylalanine ⇌ L-Glutamate + Phenylpyruvate | cytosol | 2.6.1.1, 2.6.1.1, 2.6.1.9, 2.6.1.5, 2.6.1.57, 2.6.1.58, 2.6.1.9 | - | -
D-Phenylalanine:2-oxoglutarate aminotransferase | 2-Oxoglutarate + D-Phenylalanine ⇌ Phenylpyruvate + D-Glutamate | cytosol | 2.6.1.21 | - | -
4-hydroxy-2-oxopentanoate pyruvate-lyase | Pyruvate + Acetaldehyde ⇌ 4-Hydroxy-2-oxovalerate | cytosol | 4.1.3.39 | - | -
S-Adenosyl-L-methionine:caffeoyl-CoA 3-O-methyltransferase | S-Adenosyl-L-methionine + Caffeoyl-CoA → S-Adenosyl-homocysteine + H+ + Feruloyl-CoA | cytosol | 2.1.1.104 | - | -
Phenylacetate:CoA ligase | ATP + CoA + PACT → PPi + AMP + Phenylacetyl-CoA | cytosol | 6.2.1.30 | - | -

Subsystem: Phenylalanine metabolism